A KEGG organism pathway
Organism: Chryseobacterium carnipullorum (Prokaryotes > Bacteria > Bacteroidota > Chryseobacterium)
Genes are placed on KEGG's reference pathway by orthology. The organism may not use every step.

[Reaction sequence 1]
1) Pimeloyl-[acyl-carrier protein] => 8-Amino-7-oxononanoate. Pimeloyl-[acyl-carrier protein] + L-Alanine <=> 8-Amino-7-oxononanoate + Acyl-carrier protein + CO2 (R10124, EC 2.3.1.47). Catalysed by 8-amino-7-oxononanoate synthase: EG346_19110.
2) New starting compound: Pimeloyl-CoA => 8-Amino-7-oxononanoate. Pimeloyl-CoA + L-Alanine <=> 8-Amino-7-oxononanoate + CoA + CO2 (R03210, EC 2.3.1.47). Catalysed by 8-amino-7-oxononanoate synthase: EG346_19110.
3) 8-Amino-7-oxononanoate => 7,8-Diaminononanoate. S-Adenosyl-L-methionine + 8-Amino-7-oxononanoate <=> S-Adenosyl-4-methylthio-2-oxobutanoate + 7,8-Diaminononanoate (R03231, EC 2.6.1.62). Catalysed by adenosylmethionine---8-amino-7-oxononanoate aminotransferase: bioA (EG346_19095).
4) 7,8-Diaminononanoate => Dethiobiotin. ATP + 7,8-Diaminononanoate + CO2 <=> ADP + Orthophosphate + Dethiobiotin (R03182, EC 6.3.3.3). Catalysed by dethiobiotin synthetase: bioD (EG346_19105).
5) Dethiobiotin => Biotin. Dethiobiotin + Sulfur donor + 2 S-Adenosyl-L-methionine + 2 e- + 2 H+ <=> Biotin + 2 L-Methionine + 2 5'-Deoxyadenosine (R01078, EC 2.8.1.6). Catalysed by biotin synthase: bioB (EG346_19100).

[Reaction sequence 2 (genes listed for only part of it)]
1) Malonyl-[acyl-carrier protein] => Malonyl-[acp] methyl ester. Reaction R09543. No gene is listed for this step.
2) Malonyl-[acp] methyl ester => 3-Ketoglutaryl-[acp] methyl ester. Malonyl-[acp] methyl ester + Malonyl-[acyl-carrier protein] <=> 3-Ketoglutaryl-[acp] methyl ester + CO2 + Acyl-carrier protein (R10115, EC 2.3.1.179, 2.3.1.41). Catalysed by 3-oxoacyl-[acyl-carrier-protein] synthase I: EG346_08175; 3-oxoacyl-[acyl-carrier-protein] synthase II: fabF (EG346_05090), EG346_05650, EG346_05660, EG346_08255, fabF (EG346_09375).
3) 3-Ketoglutaryl-[acp] methyl ester => 3-Hydroxyglutaryl-[acp] methyl ester. 3-Ketoglutaryl-[acp] methyl ester + NADPH + H+ <=> 3-Hydroxyglutaryl-[acp] methyl ester + NADP+ (R10116, EC 1.1.1.100). Catalysed by 3-oxoacyl-[acyl-carrier protein] reductase: EG346_05655, fabG (EG346_06430), fabG (EG346_08170), EG346_17285, EG346_21695.
4) 3-Hydroxyglutaryl-[acp] methyl ester => Enoylglutaryl-[acp] methyl ester. 3-Hydroxyglutaryl-[acp] methyl ester <=> Enoylglutaryl-[acp] methyl ester + H2O (R10117, EC 4.2.1.59). Catalysed by 3-hydroxyacyl-[acyl-carrier-protein] dehydratase: EG346_05665, EG346_08225, EG346_08310.
5) Enoylglutaryl-[acp] methyl ester => Glutaryl-[acp] methyl ester. Enoylglutaryl-[acp] methyl ester + NADPH + H+ <=> Glutaryl-[acp] methyl ester + NADP+ (R10118, EC 1.3.1.10). Catalysed by enoyl-[acyl-carrier protein] reductase I: EG346_20745.
6) Glutaryl-[acp] methyl ester => 3-Ketopimeloyl-[acp] methyl ester. Glutaryl-[acp] methyl ester + Malonyl-[acyl-carrier protein] <=> 3-Ketopimeloyl-[acp] methyl ester + CO2 + Acyl-carrier protein (R10119, EC 2.3.1.179, 2.3.1.41). Catalysed by 3-oxoacyl-[acyl-carrier-protein] synthase I: EG346_08175; 3-oxoacyl-[acyl-carrier-protein] synthase II: fabF, EG346_05650, EG346_05660, EG346_08255.
7) 3-Ketopimeloyl-[acp] methyl ester => 3-Hydroxypimeloyl-[acp] methyl ester. 3-Ketopimeloyl-[acp] methyl ester + NADPH + H+ <=> 3-Hydroxypimeloyl-[acp] methyl ester + NADP+ (R10120, EC 1.1.1.100). Catalysed by 3-oxoacyl-[acyl-carrier protein] reductase: EG346_05655, fabG, EG346_17285, EG346_21695.
8) 3-Hydroxypimeloyl-[acp] methyl ester => Enoylpimeloyl-[acp] methyl ester. 3-Hydroxypimeloyl-[acp] methyl ester <=> Enoylpimeloyl-[acp] methyl ester + H2O (R10121, EC 4.2.1.59). Catalysed by 3-hydroxyacyl-[acyl-carrier-protein] dehydratase: EG346_05665, EG346_08225, EG346_08310.
9) Enoylpimeloyl-[acp] methyl ester => Pimeloyl-[acyl-carrier protein] methyl ester. Enoylpimeloyl-[acp] methyl ester + NADPH + H+ <=> Pimeloyl-[acyl-carrier protein] methyl ester + NADP+ (R10122, EC 1.3.1.10). Catalysed by enoyl-[acyl-carrier protein] reductase I: EG346_20745.
10) Pimeloyl-[acyl-carrier protein] methyl ester => Pimeloyl-[acyl-carrier protein]. Reaction R09725. No gene is listed for this step.

[Further reactions]
  8-Amino-7-(carboxyamino)nonanoate => Dethiobiotin. 8-Amino-7-(carboxyamino)nonanoate + ATP <=> Dethiobiotin + ADP + Orthophosphate (R12934, EC 6.3.3.3). Catalysed by dethiobiotin synthetase: bioD.
  Biotin => Biotinyl-5'-AMP. ATP + Biotin <=> Diphosphate + Biotinyl-5'-AMP (R01074, EC 6.3.4.15). Catalysed by BirA family transcriptional regulator, biotin operon repressor / biotin---[acetyl-CoA-carboxylase] ligase: EG346_04925.
  Biotinyl-5'-AMP => Holo-[carboxylase]. Biotinyl-5'-AMP + Apo-[carboxylase] <=> AMP + Holo-[carboxylase] (R05145, EC 6.3.4.15). Catalysed by BirA family transcriptional regulator, biotin operon repressor / biotin---[acetyl-CoA-carboxylase] ligase: EG346_04925.

Name of this pathway: Biotin metabolism - Chryseobacterium carnipullorum
KEGG pathway ccau00780
Class: Metabolism > Metabolism of cofactors and vitamins

[Modules complete in this genome]
  Biotin biosynthesis, pimeloyl-ACP/CoA => biotin (M00123)
